Pathway: Colorectal cancer - Bos indicus (zebu cattle)
KEGG pathway biu05210
Organism: Bos indicus (zebu cattle) (Eukaryotes > Animals > Mammals > Artiodactyla)
Genes are placed on KEGG's reference pathway by orthology. The organism may not use every step.
Class: Human Diseases > Cancer: specific types

Colorectal cancer (CRC) is the second largest cause of cancer-related deaths in Western countries. CRC arises from the colorectal epithelium as a result of the accumulation of genetic alterations in defined oncogenes and tumour suppressor genes (TSG). Two major mechanisms of genomic instability have been identified in sporadic CRC progression. The first, known as chromosomal instability (CIN), results from a series of genetic changes that involve the activation of oncogenes such as K-ras and inactivation of TSG such as p53, DCC/Smad4, and APC. The second, known as microsatellite instability (MSI), results from inactivation of the DNA mismatch repair genes MLH1 and/or MSH2 by hypermethylation of their promoter, and secondary mutation of genes with coding microsatellites, such as transforming growth factor receptor II (TGF-RII) and BAX. Hereditary syndromes have germline mutations in specific genes (mutation in the tumour suppressor gene APC on chromosome 5q in FAP, mutated DNA mismatch repair genes in HNPCC).

Interactions and regulation (reference wiring, genes placed by orthology):
- CTNNB1 activates TCF7 group (TCF7, TCF7L1, TCF7L2, LEF1).
- TCF7 group induces expression of BIRC5, MYC and CCND1.
- KRAS activates PIK3CA group (PIK3CA, PIK3CB, PIK3CD, PIK3R3, PIK3R2, PIK3R1), BRAF/RAF1/ARAF and RALGDS.
- PIK3CA group activates AKT3/AKT2.
- AKT3/AKT2 phosphorylates BAD and CASP9.
- BRAF/RAF1/ARAF phosphorylates MAP2K1/MAP2K2.
- MAP2K1/MAP2K2 phosphorylates MAPK1/MAPK3.
- MAPK1/MAPK3 phosphorylates JUN, FOS and MYC.
- MYC induces expression of CCND1.
- FOS induces expression of CCND1.
- JUN induces expression of CCND1.
- RALGDS activates RALA/RALB.
- RALA/RALB activates RAC1 group (RAC1, RAC2, RAC3, RHOA).
- RAC1 group activates MAPK8/MAPK10/MAPK9.
- The complex of TGFBR1 + TGFBR2 has lost its interaction with SMAD3.
- SMAD3 binds SMAD4.
- CASP3 activates DCC.
- DCC has lost its interaction with the complex of CASP9 + APPL1.
- The complex of CASP9 + APPL1 has lost its interaction with CASP3.
- BAX inhibits BCL2.
- EGF activates EGFR.
- EGFR activates GRB2.
- EGFR indirectly activates PIK3CA group.
- GRB2 activates SOS2/SOS1.
- SOS2/SOS1 activates KRAS/NRAS/109560940 [HRAS].
- KRAS/NRAS/109560940 [HRAS] activates BRAF/RAF1/ARAF.
- BRAF/RAF1/ARAF activates MAP2K1/MAP2K2 by phosphorylation.
- MAP2K1/MAP2K2 activates MAPK1/MAPK3 by phosphorylation.
- PIK3CA group activates Phosphatidylinositol-3,4,5-trisphosphate.
- Phosphatidylinositol-3,4,5-trisphosphate activates AKT3/AKT2.
- AKT3/AKT2 activates MTOR.
- MTOR activates RPS6KB2/RPS6KB1.
- PMAIP1 inhibits BCL2.
- BCL2L11 inhibits BCL2.
- BAD inhibits BCL2.
- BBC3 inhibits BCL2.
- TP53 has lost its interaction with CDKN1A, GADD45A/GADD45B/GADD45G, BAX, BAK1, DDB2 and POLK.
- TGFA activates EGFR.
- EREG activates EGFR.
- AREG activates EGFR.

Genes:
- PIK3CA (109557823): LOW QUALITY PROTEIN: phosphatidylinositol 4,5-bisphosphate 3-kinase catalytic subunit alpha isoform [K00922; EC 2.7.1.153]
- PIK3CB (109559805): phosphatidylinositol 4,5-bisphosphate 3-kinase catalytic subunit beta isoform [K00922; EC 2.7.1.153]
- PIK3CD (109570415): phosphatidylinositol 4,5-bisphosphate 3-kinase catalytic subunit delta isoform [K00922; EC 2.7.1.153]
- APC2 (109561990): adenomatous polyposis coli protein 2 [K02085]
- APC (109564604): adenomatous polyposis coli protein isoform X1 [K02085]
- CTNNB1 (109576112): catenin beta-1 [K02105]
- AXIN1 (109578518): axin-1 isoform X1 [K02157]
- BAD (109554386): bcl2-associated agonist of cell death [K02158]
- BAX (109571778): apoptosis regulator BAX [K02159]
- BAX (109571977): apoptosis regulator BAX [K02159]
- BCL2 (109577782): apoptosis regulator Bcl-2 isoform X1 [K02161]
- CASP3 (109553316): caspase-3 [K02187; EC 3.4.22.56]
- TCF7 (109562015): transcription factor 7 isoform X1 [K02620]
- PIK3R3 (109556345): phosphoinositide-3-kinase regulatory subunit alpha/beta/delta [K02649]
- PIK3R2 (109561418): phosphatidylinositol 3-kinase regulatory subunit beta [K02649]
- PIK3R1 (109574805): LOW QUALITY PROTEIN: phosphatidylinositol 3-kinase regulatory subunit alpha [K02649]
- 109560940: GTPase HRas-like [K02833]
- SOS2 (109564346): son of sevenless homolog 2 [K03099]
- SOS1 (109566002): son of sevenless homolog 1 isoform X1 [K03099]
- POLK (109564642): DNA polymerase kappa isoform X1 [K03511; EC 2.7.7.7]
- EGF (109559983): LOW QUALITY PROTEIN: pro-epidermal growth factor [K04357]
- EGFR (109576048): epidermal growth factor receptor [K04361; EC 2.7.10.1]
- GRB2 (109574040): growth factor receptor-bound protein 2 [K04364]
- BRAF (109557698): serine/threonine-protein kinase B-raf isoform X1 [K04365; EC 2.7.11.1]
- RAF1 (109576053): LOW QUALITY PROTEIN: RAF proto-oncogene serine/threonine-protein kinase [K04366; EC 2.7.11.1]
- MAP2K1 (109564697): dual specificity mitogen-activated protein kinase kinase 1 isoform X1 [K04368; EC 2.7.12.2]
- MAP2K2 (109561751): dual specificity mitogen-activated protein kinase kinase 2 [K04369; EC 2.7.12.2]
- MAPK1 (109570973): mitogen-activated protein kinase 1 [K04371; EC 2.7.11.24]
- MAPK3 (109578667): mitogen-activated protein kinase 3 [K04371; EC 2.7.11.24]
- MYC (109568594): myc proto-oncogene protein [K04377]
- FOS (109565363): proto-oncogene c-Fos [K04379]
- TGFBR2 (109576148): TGF-beta receptor type-2 [K04388; EC 2.7.11.30]
- RAC1 (109578192): ras-related C3 botulinum toxin substrate 1 [K04392]
- CASP9 (109570433): caspase-9 [K04399; EC 3.4.22.62]
- GADD45A (109556176): growth arrest and DNA damage-inducible protein GADD45 alpha [K04402]
- GADD45B (109561788): growth arrest and DNA damage-inducible protein GADD45 beta [K04402]
- GADD45G (109563283): growth arrest and DNA damage-inducible protein GADD45 gamma [K04402]
- MAPK8 (109553773): mitogen-activated protein kinase 8 isoform X1 [K04440; EC 2.7.11.24]
- MAPK10 (109560650): mitogen-activated protein kinase 10 isoform X1 [K04440; EC 2.7.11.24]
- MAPK9 (109561331): mitogen-activated protein kinase 9 isoform X1 [K04440; EC 2.7.11.24]
- JUN (109556235): transcription factor AP-1 [K04448]
- TP53 (109574238): cellular tumor antigen p53 [K04451]
- AKT3 (109570286): RAC-gamma serine/threonine-protein kinase isoform X1 [K04456; EC 2.7.11.1]
- AKT2 (109572496): RAC-beta serine/threonine-protein kinase [K04456; EC 2.7.11.1]
- TCF7L1 (109565564): transcription factor 7-like 1 [K04490]
- TCF7L2 (109553057): transcription factor 7-like 2 isoform X1 [K04491]
- LEF1 (109560266): lymphoid enhancer-binding factor 1 isoform X1 [K04492]
- SMAD4 (109577834): mothers against decapentaplegic homolog 4 [K04501]
- CCND1 (109554439): G1/S-specific cyclin-D1 [K04503]
- RHOA (109576171): transforming protein RhoA [K04513]
- TGFBR1 (109563078): TGF-beta receptor type-1 [K04674; EC 2.7.11.30]
- RPS6KB2 (109554358): ribosomal protein S6 kinase beta-2 [K04688; EC 2.7.11.1]
- RPS6KB1 (109573726): ribosomal protein S6 kinase beta-1 [K04688; EC 2.7.11.1]
- CDKN1A (109577247): cyclin-dependent kinase inhibitor 1 isoform X1 [K06625]
- DCC (109577700): netrin receptor DCC [K06765]
- MTOR (109570401): serine/threonine-protein kinase mTOR [K07203; EC 2.7.11.1]
- KRAS (109559581): GTPase KRas isoform X1 [K07827]
- NRAS (109555890): GTPase NRas [K07828]
- RALA (109557564): ras-related protein Ral-A [K07834]
- RALB (109568603): ras-related protein Ral-B [K07835]
- RAC2 (109559531): ras-related C3 botulinum toxin substrate 2 [K07860]
- RAC3 (109574290): ras-related C3 botulinum toxin substrate 3 [K07861]
- BIRC5 (109574440): baculoviral IAP repeat-containing protein 5 [K08731]
- RALGDS (109565671): ral guanine nucleotide dissociation stimulator [K08732]
- RALGDS (109565672): ral guanine nucleotide dissociation stimulator [K08732]
- APPL1 (109575959): DCC-interacting protein 13-alpha [K08733]
- MLH1 (109575944): DNA mismatch repair protein Mlh1 isoform X1 [K08734]
- MSH2 (109566059): LOW QUALITY PROTEIN: DNA mismatch repair protein Msh2 [K08735]
- MSH3 (109562288): DNA mismatch repair protein Msh3 isoform X1 [K08736]
- MSH6 (109566061): DNA mismatch repair protein Msh6 [K08737]
- CYCS (109557512): cytochrome c [K08738]
- 109566483: cytochrome c [K08738]
- 109566484: cytochrome c [K08738]
- TGFA (109565956): protransforming growth factor alpha isoform X1 [K08774]
- ARAF (109555027): serine/threonine-protein kinase A-Raf isoform X1 [K08845; EC 2.7.11.1]
- AREG (109560175): amphiregulin [K09782]
- EREG (109560583): proepiregulin [K09784]
- PMAIP1 (109577992): phorbol-12-myristate-13-acetate-induced protein 1 [K10131]
- BBC3 (109571765): bcl-2-binding component 3 [K10132]
- DDB2 (109569541): DNA damage-binding protein 2 isoform X1 [K10140]
- TGFB1 (109572866): transforming growth factor beta-1 [K13375]
- TGFB2 (109570509): transforming growth factor beta-2 isoform X1 [K13376]
- TGFB3 (109565371): transforming growth factor beta-3 [K13377]
- BAK1 (109577301): bcl-2 homologous antagonist/killer [K14021]
- BCL2L11 (109565710): bcl-2-like protein 11 isoform X1 [K16341]
- SMAD3 (109564704): mothers against decapentaplegic homolog 3 [K23605]
